Menaquinone biosynthesis in Echinicola soli

Class: Quinol/quinone metabolism. Proteins placed by automatic annotation (unreviewed entries).

Sub-pathway: menaquinol from 1,4-dihydroxy-2-naphthoate
Step 1 of 2: 1,4-dihydroxy-2-naphthoate polyprenyltransferase (EC 2.5.1.74). Genes: menA (FKX85_11755, A0A514CIL3)
  an all-trans-polyprenyl diphosphate + 1,4-dihydroxy-2-naphthoate + H(+) = a 2-demethylmenaquinol + CO2 + diphosphate [RHEA:26478]
Step 2 of 2: demethylmenaquinone methyltransferase (EC 2.1.1.163). Genes: ubiE (FKX85_08885, A0A514CH39)
  a 2-demethylmenaquinol + S-adenosyl-L-methionine = a menaquinol + S-adenosyl-L-homocysteine + H(+) [RHEA:42640]

Not placed at a step:
Member: 2-succinyl-5-enolpyruvyl-6-hydroxy-3-cyclohexene-1-carboxylic-acid synthase (EC 2.2.1.9). Genes: menD (FKX85_11070, A0A514CIA9)
  isochorismate + 2-oxoglutarate + H(+) = 5-enolpyruvoyl-6-hydroxy-2-succinyl-cyclohex-3-ene-1-carboxylate + CO2 [RHEA:25593]
Member: 1,4-dihydroxy-2-naphthoyl-CoA synthase (EC 4.1.3.36). Genes: menB (FKX85_11045, A0A514CI91)
  2-succinylbenzoyl-CoA + H(+) = 1,4-dihydroxy-2-naphthoyl-CoA + H2O [RHEA:26562]
